One subsystem of AGORA2 Alkaliphilus transvaalensis ATCC 700919, a genome-scale metabolic model of Alkaliphilus transvaalensis ATCC 700919, version 2.01: 165 reactions and 22 genes (part 2 of 2).

84. anteisoheptadecanoyl-Phosphatidylglycerophosphate phosphohydrolase, EC 3.1.3.27
   H2O + Phosphatidylglycerophosphate (14-methyl-hexadecanoyl, anteiso-C17) -> Phosphatidylglycerol (14-methyl-hexadecanoyl, anteiso-C17) + phosphate  (cytosol)
   MetaNetX MNXR28723

85. anteisoheptadecanoyl-CDPdiacylglycerol-serine O-phosphatidyltransferase, EC 2.7.8.8
   CDP-1,2-dianteisoheptadecanoylglycerol (14-methyl-hexadecanoyl, anteiso-C17) + L-serine -> CMP + H+ + Phosphatidylserine (14-methyl-hexadecanoyl, anteiso-C17)  (cytosol)
   Genes: T335_RS0117845
   MetaNetX MNXR28684

86. anteisoheptadecanoyl-phosphatidylserine decarboxylase, EC 4.1.1.65
   H+ + Phosphatidylserine (14-methyl-hexadecanoyl, anteiso-C17) -> CO2 + Phosphatidylethanolamine (14-methyl-hexadecanoyl, anteiso-C17)  (cytosol)
   Genes: T335_RS0105370
   MetaNetX MNXR28690

87. isotetradecanoyl-glycerol-3-phosphate O-acyltransferase, EC 2.3.1.15
   Glycerol 3-phosphate + H+ + fa1coa,Iso-C14:0 CoA Isotetradecanoyl-CoA -> 1-isotetradecanoyl-sn-glycerol 3-phosphate (12-methyl-tridecanoyl, iso-C14) + CoA  (cytosol)
   Genes: T335_RS0101505 and T335_RS0104030
   MetaNetX MNXR28664

88. isotetradecanoyl-1-acylglycerol-3-phosphate O-acyltransferase, EC 2.3.1.51
   1-isotetradecanoyl-sn-glycerol 3-phosphate (12-methyl-tridecanoyl, iso-C14) + fa1coa,Iso-C14:0 CoA Isotetradecanoyl-CoA -> CoA + H+ + 1,2-diisotetradecanoyl-sn-glycerol 3-phosphate (12-methyl-tridecanoyl, iso-C14)  (cytosol)
   Genes: T335_RS0111625 or T335_RS0101650 or T335_RS0102330
   MetaNetX MNXR28673

89. isotetradecanoyl-phosphatidate cytidylyltransferase, EC 2.7.7.41
   CTP + H+ + 1,2-diisotetradecanoyl-sn-glycerol 3-phosphate (12-methyl-tridecanoyl, iso-C14) -> CDP-1,2-diisotetradecanoylglycerol (12-methyl-tridecanoyl, iso-C14) + Diphosphate  (cytosol)
   Genes: T335_RS0101895
   MetaNetX MNXR80503

90. isotetradecanoyl-CDPdiacylglycerolsn-glycerol-3-phosphate 3-phosphatidyltransferase, EC 2.7.8.5
   CDP-1,2-diisotetradecanoylglycerol (12-methyl-tridecanoyl, iso-C14) + Glycerol 3-phosphate -> CMP + H+ + Phosphatidylglycerophosphate (12-methyltridecanoyl, iso-C14)  (cytosol)
   Genes: T335_RS20175 or T335_RS0102055
   MetaNetX MNXR28718

91. isotetradecanoyl-CDPdiacylglycerol-serine O-phosphatidyltransferase, EC 2.7.8.8
   CDP-1,2-diisotetradecanoylglycerol (12-methyl-tridecanoyl, iso-C14) + L-serine -> CMP + H+ + Phosphatidylserine (12-methyl-tridecanoyl, iso-C14)  (cytosol)
   Genes: T335_RS0117845
   MetaNetX MNXR28685

92. isotetradecanoyl-phosphatidylserine decarboxylase, EC 4.1.1.65
   H+ + Phosphatidylserine (12-methyl-tridecanoyl, iso-C14) -> CO2 + Phosphatidylethanolamine (12-methyl-tridecanoyl, iso-C14)  (cytosol)
   Genes: T335_RS0105370
   MetaNetX MNXR28691

93. isopentadecanoyl-glycerol-3-phosphate O-acyltransferase, EC 2.3.1.15
   Glycerol 3-phosphate + H+ + fa3coa,Iso-C15:0 CoA Isopentadecanoyl-CoA -> 1-isopentadecanoyl-sn-glycerol 3-phosphate (13-methyl-tetradecanoyl, iso-C15) + CoA  (cytosol)
   Genes: T335_RS0104030 and T335_RS0101505
   MetaNetX MNXR28665

94. isopentadecanoyl-1-acylglycerol-3-phosphate O-acyltransferase, EC 2.3.1.51
   1-isopentadecanoyl-sn-glycerol 3-phosphate (13-methyl-tetradecanoyl, iso-C15) + fa3coa,Iso-C15:0 CoA Isopentadecanoyl-CoA -> CoA + H+ + 1,2-diisopentadecanoyl-sn-glycerol 3-phosphate (13-methyl-tetradecanoyl, iso-C15)  (cytosol)
   Genes: T335_RS0101650 or T335_RS0111625 or T335_RS0102330
   MetaNetX MNXR28674

95. isopentadecanoyl-phosphatidate cytidylyltransferase, EC 2.7.7.41
   CTP + H+ + 1,2-diisopentadecanoyl-sn-glycerol 3-phosphate (13-methyl-tetradecanoyl, iso-C15) -> CDP-1,2-diisopentadecanoylglycerol (13-methyl-tetradecanoyl, iso-C15) + Diphosphate  (cytosol)
   Genes: T335_RS0101895
   MetaNetX MNXR80504

96. isopentadecanoyl-CDPdiacylglycerolsn-glycerol-3-phosphate 3-phosphatidyltransferase, EC 2.7.8.5
   CDP-1,2-diisopentadecanoylglycerol (13-methyl-tetradecanoyl, iso-C15) + Glycerol 3-phosphate -> CMP + H+ + Phosphatidylglycerophosphate (13-methyltetradecanoyl, iso-C15)  (cytosol)
   Genes: T335_RS0102055 or T335_RS20175
   MetaNetX MNXR28719

97. isopentadecanoyl-CDPdiacylglycerol-serine O-phosphatidyltransferase, EC 2.7.8.8
   CDP-1,2-diisopentadecanoylglycerol (13-methyl-tetradecanoyl, iso-C15) + L-serine -> CMP + H+ + Phosphatidylserine (13-methyl-tetradecanoyl, iso-C15)  (cytosol)
   Genes: T335_RS0117845
   MetaNetX MNXR28686

98. isopentadecanoyl-phosphatidylserine decarboxylase, EC 4.1.1.65
   H+ + Phosphatidylserine (13-methyl-tetradecanoyl, iso-C15) -> CO2 + Phosphatidylethanolamine (13-methyl-tetradecanoyl, iso-C15)  (cytosol)
   Genes: T335_RS0105370
   MetaNetX MNXR28692

99. isohexadecanoyl-glycerol-3-phosphate O-acyltransferase, EC 2.3.1.15
   Glycerol 3-phosphate + H+ + fa6coa,Iso-C16:0 CoA Isohexadecanoyl-CoA -> 1-isohexadecanoyl-sn-glycerol 3-phosphate (14-methyl-pentadecanoyl, iso-C16) + CoA  (cytosol)
   Genes: T335_RS0101505 and T335_RS0104030
   MetaNetX MNXR28667

100. isohexadecanoyl-1-acylglycerol-3-phosphate O-acyltransferase, EC 2.3.1.51
   1-isohexadecanoyl-sn-glycerol 3-phosphate (14-methyl-pentadecanoyl, iso-C16) + fa6coa,Iso-C16:0 CoA Isohexadecanoyl-CoA -> CoA + H+ + 1,2-diisohexadecanoyl-sn-glycerol 3-phosphate (14-methyl-pentadecanoyl, iso-C16)  (cytosol)
   Genes: T335_RS0101650 or T335_RS0111625 or T335_RS0102330
   MetaNetX MNXR28676

101. isohexadecanoyl-phosphatidate cytidylyltransferase, EC 2.7.7.41
   CTP + H+ + 1,2-diisohexadecanoyl-sn-glycerol 3-phosphate (14-methyl-pentadecanoyl, iso-C16) -> CDP-1,2-diisohexadecanoylglycerol (14-methyl-pentadecanoyl, iso-C16) + Diphosphate  (cytosol)
   Genes: T335_RS0101895
   MetaNetX MNXR80506

102. isohexadecanoyl-CDPdiacylglycerolsn-glycerol-3-phosphate 3-phosphatidyltransferase, EC 2.7.8.5
   CDP-1,2-diisohexadecanoylglycerol (14-methyl-pentadecanoyl, iso-C16) + Glycerol 3-phosphate -> CMP + H+ + Phosphatidylglycerophosphate (14-methylpentadecanoyl, iso-C16)  (cytosol)
   Genes: T335_RS0102055 or T335_RS20175
   MetaNetX MNXR28721

103. isohexadecanoyl-CDPdiacylglycerol-serine O-phosphatidyltransferase, EC 2.7.8.8
   CDP-1,2-diisohexadecanoylglycerol (14-methyl-pentadecanoyl, iso-C16) + L-serine -> CMP + H+ + Phosphatidylserine (14-methyl-pentadecanoyl, iso-C16)  (cytosol)
   Genes: T335_RS0117845
   MetaNetX MNXR28688

104. isohexadecanoyl-phosphatidylserine decarboxylase, EC 4.1.1.65
   H+ + Phosphatidylserine (14-methyl-pentadecanoyl, iso-C16) -> CO2 + Phosphatidylethanolamine (14-methyl-pentadecanoyl, iso-C16)  (cytosol)
   Genes: T335_RS0105370
   MetaNetX MNXR28694

105. isoheptadecanoyl-glycerol-3-phosphate O-acyltransferase, EC 2.3.1.15
   Glycerol 3-phosphate + fa11coa, Iso-C17:0 CoA Isoheptadecanoyl-CoA -> 1-isoheptadecanoyl-sn-glycerol 3-phosphate (15-methyl-hexadecanoyl, iso-C17) + CoA  (cytosol)
   Genes: T335_RS0104030 and T335_RS0101505
   MetaNetX MNXR28662

106. isoheptadecanoyl-1-acylglycerol-3-phosphate O-acyltransferase, EC 2.3.1.51
   1-isoheptadecanoyl-sn-glycerol 3-phosphate (15-methyl-hexadecanoyl, iso-C17) + fa11coa, Iso-C17:0 CoA Isoheptadecanoyl-CoA -> CoA + 1,2-diisoheptadecanoyl-sn-glycerol 3-phosphate (15-methyl-hexadecanoyl, iso-C17)  (cytosol)
   Genes: T335_RS0102330 or T335_RS0111625 or T335_RS0101650
   MetaNetX MNXR28672

107. isoheptadecanoyl-phosphatidate cytidylyltransferase, EC 2.7.7.41
   CTP + H+ + 1,2-diisoheptadecanoyl-sn-glycerol 3-phosphate (15-methyl-hexadecanoyl, iso-C17) -> CDP-1,2-diisoheptadecanoylglycerol (15-methyl-hexadecanoyl, iso-C17) + Diphosphate  (cytosol)
   Genes: T335_RS0101895
   MetaNetX MNXR80501

108. isoheptadecanoyl-CDPdiacylglycerolsn-glycerol-3-phosphate 3-phosphatidyltransferase, EC 2.7.8.5
   CDP-1,2-diisoheptadecanoylglycerol (15-methyl-hexadecanoyl, iso-C17) + Glycerol 3-phosphate -> CMP + H+ + Phosphatidylglycerophosphate (15-methyl-hexadecanoyl, iso-C17)  (cytosol)
   Genes: T335_RS20175 or T335_RS0102055
   MetaNetX MNXR28716

109. isoheptadecanoyl-Phosphatidylglycerophosphate phosphohydrolase, EC 3.1.3.27
   H2O + Phosphatidylglycerophosphate (15-methyl-hexadecanoyl, iso-C17) -> Phosphatidylglycerol (15-methyl-hexadecanoyl, iso-C17) + phosphate  (cytosol)
   MetaNetX MNXR28722

110. isoheptadecanoyl-CDPdiacylglycerol-serine O-phosphatidyltransferase, EC 2.7.8.8
   CDP-1,2-diisoheptadecanoylglycerol (15-methyl-hexadecanoyl, iso-C17) + L-serine -> CMP + H+ + Phosphatidylserine (15-methyl-hexadecanoyl, iso-C17)  (cytosol)
   Genes: T335_RS0117845
   MetaNetX MNXR28683

111. isoheptadecanoyl-phosphatidylserine decarboxylase, EC 4.1.1.65
   H+ + Phosphatidylserine (15-methyl-hexadecanoyl, iso-C17) -> CO2 + Phosphatidylethanolamine (15-methyl-hexadecanoyl, iso-C17)  (cytosol)
   Genes: T335_RS0105370
   MetaNetX MNXR28689

112. glycerol-3-phosphate cytidylyltransferase, EC 2.7.7.39
   CTP + Glycerol 3-phosphate + H+ -> CDPglycerol + Diphosphate  (cytosol)
   MetaNetX MNXR99874

113. Glycerol-3-Phosphate Dehydrogenase (NAD), EC 1.1.1.94
   Glycerol 3-phosphate + NAD+ <-> Dihydroxyacetone phosphate + H+ + NADH  (cytosol)
   Genes: T335_RS0104035
   MetaNetX MNXR2438

114. glycerol-3-phosphate dehydrogenase (NADP), EC 1.1.1.94
   Glycerol 3-phosphate + NADP+ -> Dihydroxyacetone phosphate + H+ + NADPH  (cytosol)
   Genes: T335_RS0104035
   Rhea 11099; KEGG R00844; MetaNetX MNXR99877

115. Phosphatidylserine syntase (n-C18:0), EC 2.7.8.8
   CDP-1,2-dioctadecanoylglycerol + L-serine -> CMP + H+ + phosphatidylserine (dioctadecanoyl, n-C18:0)  (cytosol)
   Genes: T335_RS0117845
   MetaNetX MNXR69817

116. Phosphatidylserine decarboxylase (n-C18:0), EC 4.1.1.65
   H+ + phosphatidylserine (dioctadecanoyl, n-C18:0) -> CO2 + phosphatidylethanolamine (dioctadecanoyl, n-C18:0)  (cytosol)
   Genes: T335_RS0105370
   MetaNetX MNXR69806

117. apolipoprotein N acyl transferase, EC 2.3.1.-
   Acetyl-CoA + H2O + 2,3,4,5-Tetrahydrodipicolinate <-> N Acetyl L 2 amino 6 oxopimelate + CoA  (cytosol)
   Genes: T335_RS0107920 or T335_RS0102380
   MetaNetX MNXR7835

118. diacylglycerol kinase (n-C12:0), EC 2.7.1.107
   1,2-Diacyl-sn-glycerol (didodecanoyl, n-C12:0) + ATP -> ADP + H+ + 1,2-didodecanoyl-sn-glycerol 3-phosphate  (cytosol)
   Genes: T335_RS0103525
   MetaNetX MNXR94179

119. diacylglycerol kinase (n-C14:0), EC 2.7.1.107
   1,2-Diacyl-sn-glycerol (ditetradecanoyl, n-C14:0) + ATP -> ADP + H+ + 1,2-ditetradecanoyl-sn-glycerol 3-phosphate  (cytosol)
   Genes: T335_RS0103525
   MetaNetX MNXR94180

120. diacylglycerol kinase (n-C14:1), EC 2.7.1.107
   1,2-Diacyl-sn-glycerol (ditetradec-7-enoyl, n-C14:1) + ATP -> ADP + H+ + 1,2-ditetradec-7-enoyl-sn-glycerol 3-phosphate  (cytosol)
   Genes: T335_RS0103525
   MetaNetX MNXR94181

121. diacylglycerol kinase (n-C16:0), EC 2.7.1.107
   1,2-Diacyl-sn-glycerol (dihexadecanoyl, n-C16:0) + ATP -> ADP + H+ + 1,2-dihexadecanoyl-sn-glycerol 3-phosphate  (cytosol)
   Genes: T335_RS0103525
   MetaNetX MNXR82117

122. diacylglycerol kinase (n-C16:1), EC 2.7.1.107
   1,2-Diacyl-sn-glycerol (dihexadec-9-enoyl, n-C16:1) + ATP -> ADP + H+ + 1,2-dihexadec-9-enoyl-sn-glycerol 3-phosphate  (cytosol)
   Genes: T335_RS0103525
   MetaNetX MNXR94182

123. diacylglycerol kinase (n-C18:0), EC 2.7.1.107
   1,2-Diacyl-sn-glycerol (dioctadecanoyl, n-C18:0) + ATP -> ADP + H+ + 1,2-dioctadecanoyl-sn-glycerol 3-phosphate  (cytosol)
   Genes: T335_RS0103525
   MetaNetX MNXR94183

124. diacylglycerol kinase (n-C18:1), EC 2.7.1.107
   1,2-Diacyl-sn-glycerol (dioctadec-11-enoyl, n-C18:1) + ATP -> ADP + H+ + 1,2-dioctadec-11-enoyl-sn-glycerol 3-phosphate  (cytosol)
   Genes: T335_RS0103525
   MetaNetX MNXR94184

125. anteisoheptadecanoyl-Diacylglycerol kinase, EC 2.7.1.107
   1,2-Dianteisoheptadecanoyl-sn-glycerol + ATP -> ADP + H+ + 1,2-dianteisoheptadecanoyl-sn-glycerol 3-phosphate (14-methyl-hexadecanoyl, anteiso-C17)  (cytosol)
   Genes: T335_RS0103525
   MetaNetX MNXR28711

126. anteisopentadecanoyl-Diacylglycerol kinase, EC 2.7.1.107
   1,2-Dianteisopentadecanoyl-sn-glycerol + ATP -> ADP + H+ + 1,2-dianteisopentadecanoyl-sn-glycerol 3-phosphate (12-methyl-tetradecanoyl, anteiso-C15)  (cytosol)
   Genes: T335_RS0103525
   MetaNetX MNXR28714

127. isoheptadecanoyl-Diacylglycerol kinase, EC 2.7.1.107
   1,2-Diisoheptadecanoyl-sn-glycerol + ATP -> ADP + H+ + 1,2-diisoheptadecanoyl-sn-glycerol 3-phosphate (15-methyl-hexadecanoyl, iso-C17)  (cytosol)
   Genes: T335_RS0103525
   MetaNetX MNXR28710

128. isohexadecanoyl-Diacylglycerol kinase, EC 2.7.1.107
   1,2-Diisohexadecanoyl-sn-glycerol + ATP -> ADP + H+ + 1,2-diisohexadecanoyl-sn-glycerol 3-phosphate (14-methyl-pentadecanoyl, iso-C16)  (cytosol)
   Genes: T335_RS0103525
   MetaNetX MNXR28715

129. isopentadecanoyl-Diacylglycerol kinase, EC 2.7.1.107
   1,2-Diisopentadecanoyl-sn-glycerol + ATP -> ADP + H+ + 1,2-diisopentadecanoyl-sn-glycerol 3-phosphate (13-methyl-tetradecanoyl, iso-C15)  (cytosol)
   Genes: T335_RS0103525
   MetaNetX MNXR28713

130. isotetradecanoyl-Diacylglycerol kinase, EC 2.7.1.107
   1,2-Diisotetradecanoyl-sn-glycerol + ATP -> ADP + H+ + 1,2-diisotetradecanoyl-sn-glycerol 3-phosphate (12-methyl-tridecanoyl, iso-C14)  (cytosol)
   Genes: T335_RS0103525
   MetaNetX MNXR28712

131. Lysophospholipase L1 (2-acylglycerophosphoethanolamine, n-C12:0), EC 3.1.1.5
   1-Acyl-sn-glycero-3-phosphoethanolamine (n-C12:0) + H2O -> laurate + sn-Glycero-3-phosphoethanolamine + H+  (cytosol)
   Genes: T335_RS0110115
   MetaNetX MNXR94194

132. Lysophospholipase L1 (2-acylglycerophosphoethanolamine, n-C14:0), EC 3.1.1.5
   1-Acyl-sn-glycero-3-phosphoethanolamine (n-C14:0) + H2O -> sn-Glycero-3-phosphoethanolamine + H+ + tetradecanoate (n-C14:0)  (cytosol)
   Genes: T335_RS0110115
   MetaNetX MNXR3277

133. Lysophospholipase L1 (2-acylglycerophosphoethanolamine, n-C14:1), EC 3.1.1.5
   1-Acyl-sn-glycero-3-phosphoethanolamine (n-C14:1) + H2O -> sn-Glycero-3-phosphoethanolamine + H+ + tetradecenoate (n-C14:1)  (cytosol)
   Genes: T335_RS0110115
   MetaNetX MNXR94195

134. Lysophospholipase L1 (2-acylglycerophosphoethanolamine, n-C16:0), EC 3.1.1.5
   1-Acyl-sn-glycero-3-phosphoethanolamine (n-C16:0) + H2O -> sn-Glycero-3-phosphoethanolamine + H+ + Hexadecanoate (n-C16:0)  (cytosol)
   Genes: T335_RS0110115
   MetaNetX MNXR3279

135. Lysophospholipase L1 (2-acylglycerophosphoethanolamine, n-C16:1), EC 3.1.1.5
   1-Acyl-sn-glycero-3-phosphoethanolamine (n-C16:1) + H2O -> sn-Glycero-3-phosphoethanolamine + H+ + Hexadecenoate (n-C16:1)  (cytosol)
   Genes: T335_RS0110115
   MetaNetX MNXR94196

136. Lysophospholipase L1 (2-acylglycerophosphoethanolamine, n-C18:0), EC 3.1.1.5
   1-Acyl-sn-glycero-3-phosphoethanolamine (n-C18:0) + H2O -> sn-Glycero-3-phosphoethanolamine + H+ + octadecanoate (n-C18:0)  (cytosol)
   Genes: T335_RS0110115
   MetaNetX MNXR80382

137. Lysophospholipase L1 (2-acylglycerophosphoethanolamine, n-C18:1), EC 3.1.1.5
   1-Acyl-sn-glycero-3-phosphoethanolamine (n-C18:1) + H2O -> sn-Glycero-3-phosphoethanolamine + H+ + octadecenoate (n-C18:1)  (cytosol)
   Genes: T335_RS0110115
   MetaNetX MNXR80383

138. Lysophospholipase L1 (2-acylglycerophosphoglycerol, n-C12:0), EC 3.1.1.5
   1-Acyl-sn-glycero-3-phosphoglycerol (n-C12:0) + H2O -> laurate + Glycerophosphoglycerol + H+  (cytosol)
   Genes: T335_RS0110115
   MetaNetX MNXR94197

139. Lysophospholipase L1 (2-acylglycerophosphoglycerol, n-C14:0), EC 3.1.1.5
   1-Acyl-sn-glycero-3-phosphoglycerol (n-C14:0) + H2O -> Glycerophosphoglycerol + H+ + tetradecanoate (n-C14:0)  (cytosol)
   Genes: T335_RS0110115
   MetaNetX MNXR94198

140. Lysophospholipase L1 (2-acylglycerophosphoglycerol, n-C14:1), EC 3.1.1.5
   1-Acyl-sn-glycero-3-phosphoglycerol (n-C14:1) + H2O -> Glycerophosphoglycerol + H+ + tetradecenoate (n-C14:1)  (cytosol)
   Genes: T335_RS0110115
   MetaNetX MNXR94199

141. Lysophospholipase L1 (2-acylglycerophosphoglycerol, n-C16:0), EC 3.1.1.5
   1-Acyl-sn-glycero-3-phosphoglycerol (n-C16:0) + H2O -> Glycerophosphoglycerol + H+ + Hexadecanoate (n-C16:0)  (cytosol)
   Genes: T335_RS0110115
   MetaNetX MNXR94200

142. Lysophospholipase L1 (2-acylglycerophosphoglycerol, n-C16:1), EC 3.1.1.5
   1-Acyl-sn-glycero-3-phosphoglycerol (n-C16:1) + H2O -> Glycerophosphoglycerol + H+ + Hexadecenoate (n-C16:1)  (cytosol)
   Genes: T335_RS0110115
   MetaNetX MNXR94201

143. Lysophospholipase L1 (2-acylglycerophosphoglycerol, n-C18:0), EC 3.1.1.5
   1-Acyl-sn-glycero-3-phosphoglycerol (n-C18:0) + H2O -> Glycerophosphoglycerol + H+ + octadecanoate (n-C18:0)  (cytosol)
   Genes: T335_RS0110115
   MetaNetX MNXR94202

144. Lysophospholipase L1 (2-acylglycerophosphoglycerol, n-C18:1), EC 3.1.1.5
   1-Acyl-sn-glycero-3-phosphoglycerol (n-C18:1) + H2O -> Glycerophosphoglycerol + H+ + octadecenoate (n-C18:1)  (cytosol)
   Genes: T335_RS0110115
   MetaNetX MNXR69346

145. Lysophospholipase L2 (2-acylglycerophosphotidate, n-C12:0), EC 3.1.1.5
   2-dodecanoyl-sn-glycerol 3-phosphate + H2O -> laurate + Glycerol 3-phosphate + 2 H+  (cytosol)
   Genes: T335_RS0110115
   MetaNetX MNXR69347

146. Lysophospholipase L2 (2-acylglycerophosphotidate, n-C14:0), EC 3.1.1.5
   2-tetradecanoyl-sn-glycerol 3-phosphate + H2O -> Glycerol 3-phosphate + 2 H+ + tetradecanoate (n-C14:0)  (cytosol)
   Genes: T335_RS0110115
   MetaNetX MNXR69348

147. Lysophospholipase L2 (2-acylglycerophosphotidate, n-C14:1), EC 3.1.1.5
   2-tetradec-7-enoyl-sn-glycerol 3-phosphate + H2O -> Glycerol 3-phosphate + 2 H+ + tetradecenoate (n-C14:1)  (cytosol)
   Genes: T335_RS0110115
   MetaNetX MNXR69349

148. Lysophospholipase L2 (2-acylglycerophosphotidate, n-C16:0), EC 3.1.1.5
   2-hexadecanoyl-sn-glycerol 3-phosphate + H2O -> Glycerol 3-phosphate + 2 H+ + Hexadecanoate (n-C16:0)  (cytosol)
   Genes: T335_RS0110115
   MetaNetX MNXR83224

149. Lysophospholipase L2 (2-acylglycerophosphotidate, n-C16:1), EC 3.1.1.5
   2-hexadec-9-enoyl-sn-glycerol 3-phosphate + H2O -> Glycerol 3-phosphate + 2 H+ + Hexadecenoate (n-C16:1)  (cytosol)
   Genes: T335_RS0110115
   MetaNetX MNXR80385

150. Lysophospholipase L2 (2-acylglycerophosphotidate, n-C18:0), EC 3.1.1.5
   2-octadecanoyl-sn-glycerol 3-phosphate + H2O -> Glycerol 3-phosphate + 2 H+ + octadecanoate (n-C18:0)  (cytosol)
   Genes: T335_RS0110115
   MetaNetX MNXR83225

151. Lysophospholipase L2 (2-acylglycerophosphotidate, n-C18:1), EC 3.1.1.5
   2-octadec-11-enoyl-sn-glycerol 3-phosphate + H2O -> Glycerol 3-phosphate + 2 H+ + octadecenoate (n-C18:1)  (cytosol)
   Genes: T335_RS0110115
   MetaNetX MNXR69352

152. Lysophospholipase L2 (2-acylglycerophosphoethanolamine, n-C12:0), EC 3.1.1.5
   2-Acyl-sn-glycero-3-phosphoethanolamine (n-C12:0) + H2O -> laurate + sn-Glycero-3-phosphoethanolamine + H+  (cytosol)
   Genes: T335_RS0110115
   MetaNetX MNXR94217

153. Lysophospholipase L2 (2-acylglycerophosphoethanolamine, n-C14:0), EC 3.1.1.5
   2-Acyl-sn-glycero-3-phosphoethanolamine (n-C14:0) + H2O -> sn-Glycero-3-phosphoethanolamine + H+ + tetradecanoate (n-C14:0)  (cytosol)
   Genes: T335_RS0110115
   MetaNetX MNXR3312

154. Lysophospholipase L2 (2-acylglycerophosphoethanolamine, n-C14:1), EC 3.1.1.5
   2-Acyl-sn-glycero-3-phosphoethanolamine (n-C14:1) + H2O -> sn-Glycero-3-phosphoethanolamine + H+ + tetradecenoate (n-C14:1)  (cytosol)
   Genes: T335_RS0110115
   MetaNetX MNXR94218

155. Lysophospholipase L2 (2-acylglycerophosphoethanolamine, n-C16:0), EC 3.1.1.5
   2-Acyl-sn-glycero-3-phosphoethanolamine (n-C16:0) + H2O -> sn-Glycero-3-phosphoethanolamine + H+ + Hexadecanoate (n-C16:0)  (cytosol)
   Genes: T335_RS0110115
   MetaNetX MNXR69370

156. Lysophospholipase L2 (2-acylglycerophosphoethanolamine, n-C16:1), EC 3.1.1.5
   2-Acyl-sn-glycero-3-phosphoethanolamine (n-C16:1) + H2O -> sn-Glycero-3-phosphoethanolamine + H+ + Hexadecenoate (n-C16:1)  (cytosol)
   Genes: T335_RS0110115
   MetaNetX MNXR94219

157. Lysophospholipase L2 (2-acylglycerophosphoethanolamine, n-C18:0), EC 3.1.1.5
   2-Acyl-sn-glycero-3-phosphoethanolamine (n-C18:0) + H2O -> sn-Glycero-3-phosphoethanolamine + H+ + octadecanoate (n-C18:0)  (cytosol)
   Genes: T335_RS0110115
   MetaNetX MNXR69371

158. Lysophospholipase L2 (2-acylglycerophosphoethanolamine, n-C18:1), EC 3.1.1.5
   2-Acyl-sn-glycero-3-phosphoethanolamine (n-C18:1) + H2O -> sn-Glycero-3-phosphoethanolamine + H+ + octadecenoate (n-C18:1)  (cytosol)
   Genes: T335_RS0110115
   MetaNetX MNXR94220

159. Lysophospholipase L2 (2-acylglycerophosphoglycerol, n-C12:0), EC 3.1.1.5
   2-Acyl-sn-glycero-3-phosphoglycerol (n-C12:0) + H2O -> laurate + Glycerophosphoglycerol + H+  (cytosol)
   Genes: T335_RS0110115
   MetaNetX MNXR94221

160. Lysophospholipase L2 (2-acylglycerophosphoglycerol, n-C14:0), EC 3.1.1.5
   2-Acyl-sn-glycero-3-phosphoglycerol (n-C14:0) + H2O -> Glycerophosphoglycerol + H+ + tetradecanoate (n-C14:0)  (cytosol)
   Genes: T335_RS0110115
   MetaNetX MNXR94222

161. Lysophospholipase L2 (2-acylglycerophosphoglycerol, n-C14:1), EC 3.1.1.5
   2-Acyl-sn-glycero-3-phosphoglycerol (n-C14:1) + H2O -> Glycerophosphoglycerol + H+ + tetradecenoate (n-C14:1)  (cytosol)
   Genes: T335_RS0110115
   MetaNetX MNXR94223

162. Lysophospholipase L2 (2-acylglycerophosphoglycerol, n-C16:0), EC 3.1.1.5
   2-Acyl-sn-glycero-3-phosphoglycerol (n-C16:0) + H2O -> Glycerophosphoglycerol + H+ + Hexadecanoate (n-C16:0)  (cytosol)
   Genes: T335_RS0110115
   MetaNetX MNXR94224

163. Lysophospholipase L2 (2-acylglycerophosphoglycerol, n-C16:1), EC 3.1.1.5
   2-Acyl-sn-glycero-3-phosphoglycerol (n-C16:1) + H2O -> Glycerophosphoglycerol + H+ + Hexadecenoate (n-C16:1)  (cytosol)
   Genes: T335_RS0110115
   MetaNetX MNXR94225

164. Lysophospholipase L2 (2-acylglycerophosphoglycerol, n-C18:0), EC 3.1.1.5
   2-Acyl-sn-glycero-3-phosphoglycerol (n-C18:0) + H2O -> Glycerophosphoglycerol + H+ + octadecanoate (n-C18:0)  (cytosol)
   Genes: T335_RS0110115
   MetaNetX MNXR94226

165. Lysophospholipase L2 (2-acylglycerophosphoglycerol, n-C18:1), EC 3.1.1.5
   2-Acyl-sn-glycero-3-phosphoglycerol (n-C18:1) + H2O -> Glycerophosphoglycerol + H+ + octadecenoate (n-C18:1)  (cytosol)
   Genes: T335_RS0110115
   MetaNetX MNXR94227

Subsystem: Glycerophospholipid metabolism